A KEGG organism pathway
Organism: Fomitiporia mediterranea (Eukaryotes > Fungi > Basidiomycetes > Agaricomycetes)
The steps and any description are KEGG's general ones. This genome's genes are matched to them by orthology.

## Reaction sequence 1
(1) alpha-D-Glucose => alpha-D-Glucose 6-phosphate. ATP + alpha-D-Glucose <=> ADP + alpha-D-Glucose 6-phosphate (R01786, EC 2.7.1.1). Catalysed by hexokinase: FOMMEDRAFT_168547, FOMMEDRAFT_21699.
(2) alpha-D-Glucose 6-phosphate <=> D-Fructose 6-phosphate (R13199, EC 5.3.1.9). Catalysed by glucose-6-phosphate isomerase: FOMMEDRAFT_26365.
(3) D-Fructose 6-phosphate => D-Fructose 1,6-bisphosphate. ATP + D-Fructose 6-phosphate <=> ADP + D-Fructose 1,6-bisphosphate (R00756, EC 2.7.1.11). Catalysed by 6-phosphofructokinase 1: FOMMEDRAFT_75740.
(4) D-Fructose 1,6-bisphosphate <=> Glycerone phosphate + D-Glyceraldehyde 3-phosphate (R01068, EC 4.1.2.13). Catalysed by fructose-bisphosphate aldolase, class I: FOMMEDRAFT_170809; fructose-bisphosphate aldolase, class II: FOMMEDRAFT_112333, FOMMEDRAFT_16793.
(5) Glycerone phosphate <=> D-Glyceraldehyde 3-phosphate. D-Glyceraldehyde 3-phosphate <=> Glycerone phosphate (R01015, EC 5.3.1.1). Catalysed by triosephosphate isomerase (TIM): FOMMEDRAFT_16416.
(6) D-Glyceraldehyde 3-phosphate <=> 3-Phospho-D-glyceroyl phosphate. D-Glyceraldehyde 3-phosphate + Orthophosphate + NAD+ <=> 3-Phospho-D-glyceroyl phosphate + NADH + H+ (R01061, EC 1.2.1.12). Catalysed by glyceraldehyde 3-phosphate dehydrogenase (phosphorylating): FOMMEDRAFT_132890.
(7) 3-Phospho-D-glyceroyl phosphate <=> 3-Phospho-D-glycerate. ATP + 3-Phospho-D-glycerate <=> ADP + 3-Phospho-D-glyceroyl phosphate (R01512, EC 2.7.2.3). Catalysed by phosphoglycerate kinase: FOMMEDRAFT_116207.
(8) 3-Phospho-D-glycerate <=> 2-Phospho-D-glycerate. 2-Phospho-D-glycerate <=> 3-Phospho-D-glycerate (R01518, EC 5.4.2.11, 5.4.2.12). Catalysed by 2,3-bisphosphoglycerate-independent phosphoglycerate mutase: FOMMEDRAFT_24789; 2,3-bisphosphoglycerate-dependent phosphoglycerate mutase: FOMMEDRAFT_109491.
(9) 2-Phospho-D-glycerate <=> Phosphoenolpyruvate. 2-Phospho-D-glycerate <=> Phosphoenolpyruvate + H2O (R00658, EC 4.2.1.11). Catalysed by enolase 1/2/3: FOMMEDRAFT_129179, FOMMEDRAFT_97007.
(10) Phosphoenolpyruvate => Pyruvate. ATP + Pyruvate <=> ADP + Phosphoenolpyruvate (R00200, EC 2.7.1.40). Catalysed by pyruvate kinase: FOMMEDRAFT_106158.

## Reaction sequence 2
(1) Oxaloacetate => Phosphoenolpyruvate. ATP + Oxaloacetate <=> ADP + Phosphoenolpyruvate + CO2 (R00341, EC 4.1.1.49). Catalysed by phosphoenolpyruvate carboxykinase (ATP): FOMMEDRAFT_20482.
(2) Phosphoenolpyruvate <=> 2-Phospho-D-glycerate. Reaction R00658 (FOMMEDRAFT_129179, FOMMEDRAFT_97007), as in step 9 of reaction sequence 1.
(3) 2-Phospho-D-glycerate <=> 3-Phospho-D-glycerate. Reaction R01518 (FOMMEDRAFT_24789, FOMMEDRAFT_109491), as in step 8 of reaction sequence 1.
(4) 3-Phospho-D-glycerate <=> 3-Phospho-D-glyceroyl phosphate. Reaction R01512 (FOMMEDRAFT_116207), as in step 7 of reaction sequence 1.
(5) 3-Phospho-D-glyceroyl phosphate <=> D-Glyceraldehyde 3-phosphate. Reaction R01061 (FOMMEDRAFT_132890), as in step 6 of reaction sequence 1.
(6) D-Glyceraldehyde 3-phosphate <=> Glycerone phosphate. Reaction R01015 (FOMMEDRAFT_16416), as in step 5 of reaction sequence 1.
(7) Glycerone phosphate + D-Glyceraldehyde 3-phosphate <=> D-Fructose 1,6-bisphosphate. Reaction R01068 (FOMMEDRAFT_170809, FOMMEDRAFT_112333, FOMMEDRAFT_16793), as in step 4 of reaction sequence 1.
(8) D-Fructose 1,6-bisphosphate => D-Fructose 6-phosphate. D-Fructose 1,6-bisphosphate + H2O <=> D-Fructose 6-phosphate + Orthophosphate (R00762, EC 3.1.3.11). Catalysed by fructose-1,6-bisphosphatase I: FOMMEDRAFT_78781.

## Reaction sequence 3
(1) Pyruvate + Thiamin diphosphate => 2-(alpha-Hydroxyethyl)thiamine diphosphate. Pyruvate + Thiamin diphosphate <=> 2-(alpha-Hydroxyethyl)thiamine diphosphate + CO2 (R00014, EC 1.2.4.1, 4.1.1.1). Catalysed by pyruvate dehydrogenase E1 component subunit alpha: FOMMEDRAFT_153149; pyruvate dehydrogenase E1 component subunit beta: FOMMEDRAFT_90066; pyruvate decarboxylase: FOMMEDRAFT_161036.
(2) 2-(alpha-Hydroxyethyl)thiamine diphosphate + Enzyme N6-(lipoyl)lysine <=> [Dihydrolipoyllysine-residue acetyltransferase] S-acetyldihydrolipoyllysine + Thiamin diphosphate (R03270, EC 1.2.4.1). Catalysed by pyruvate dehydrogenase E1 component subunit alpha: FOMMEDRAFT_153149; pyruvate dehydrogenase E1 component subunit beta: FOMMEDRAFT_90066.
(3) [Dihydrolipoyllysine-residue acetyltransferase] S-acetyldihydrolipoyllysine <=> Acetyl-CoA + Enzyme N6-(dihydrolipoyl)lysine. Acetyl-CoA + Enzyme N6-(dihydrolipoyl)lysine <=> CoA + [Dihydrolipoyllysine-residue acetyltransferase] S-acetyldihydrolipoyllysine (R02569, EC 2.3.1.12). Catalysed by pyruvate dehydrogenase E2 component (dihydrolipoyllysine-residue acetyltransferase): FOMMEDRAFT_106065.
  Alternative to steps 1-3: Pyruvate => Acetyl-CoA. Pyruvate + CoA + NAD+ <=> Acetyl-CoA + CO2 + NADH + H+ (R00209, EC 1.2.1.104). Catalysed by pyruvate dehydrogenase E1 component subunit alpha: FOMMEDRAFT_153149; pyruvate dehydrogenase E1 component subunit beta: FOMMEDRAFT_90066; dihydrolipoyl dehydrogenase: FOMMEDRAFT_120573; pyruvate dehydrogenase E2 component (dihydrolipoyllysine-residue acetyltransferase): FOMMEDRAFT_106065.
(4) Enzyme N6-(dihydrolipoyl)lysine <=> Enzyme N6-(lipoyl)lysine. Enzyme N6-(dihydrolipoyl)lysine + NAD+ <=> Enzyme N6-(lipoyl)lysine + NADH + H+ (R07618, EC 1.8.1.4). Catalysed by dihydrolipoyl dehydrogenase: FOMMEDRAFT_120573.

## Further reactions
  alpha-D-Glucose <=> beta-D-Glucose (R01602, EC 5.1.3.3). Catalysed by aldose 1-epimerase: FOMMEDRAFT_118154, FOMMEDRAFT_132622.
  beta-D-Glucose => beta-D-Glucose 6-phosphate. ATP + beta-D-Glucose <=> ADP + beta-D-Glucose 6-phosphate (R01600, EC 2.7.1.1). Catalysed by hexokinase: FOMMEDRAFT_168547, FOMMEDRAFT_21699.
  alpha-D-Glucose 6-phosphate <=> beta-D-Glucose 6-phosphate (R02739, EC 5.1.3.15, 5.3.1.9). Catalysed by glucose-6-phosphate 1-epimerase: FOMMEDRAFT_155338; glucose-6-phosphate isomerase: FOMMEDRAFT_26365.
  alpha-D-Glucose 6-phosphate <=> beta-D-Fructose 6-phosphate (R02740, EC 5.3.1.9). Catalysed by glucose-6-phosphate isomerase: FOMMEDRAFT_26365.
  Acetate => Acetyl-CoA. ATP + Acetate + CoA <=> AMP + Diphosphate + Acetyl-CoA (R00235, EC 6.2.1.1). Catalysed by acetyl-CoA synthetase: FOMMEDRAFT_20597.
  2-(alpha-Hydroxyethyl)thiamine diphosphate => Acetaldehyde. Acetaldehyde + Thiamin diphosphate <=> 2-(alpha-Hydroxyethyl)thiamine diphosphate (R00755, EC 4.1.1.1). Catalysed by pyruvate decarboxylase: FOMMEDRAFT_161036.
  Acetaldehyde <=> Acetate. Acetaldehyde + NAD+ + H2O <=> Acetate + NADH + H+ (R00710, EC 1.2.1.3). Catalysed by aldehyde dehydrogenase (NAD+): FOMMEDRAFT_105503, FOMMEDRAFT_147108, FOMMEDRAFT_19857, FOMMEDRAFT_21482, FOMMEDRAFT_89325; aldehyde dehydrogenase family 7 member A1: FOMMEDRAFT_109130.
  Ethanol <=> Acetaldehyde. Ethanol + NADP+ <=> Acetaldehyde + NADPH + H+ (R00746, EC 1.1.1.2). Catalysed by alcohol dehydrogenase (NADP+): FOMMEDRAFT_104778, FOMMEDRAFT_132057.
  Ethanol <=> Acetaldehyde. Ethanol + NAD+ <=> Acetaldehyde + NADH + H+ (R00754, EC 1.1.1.1). Catalysed by S-(hydroxymethyl)glutathione dehydrogenase / alcohol dehydrogenase: FOMMEDRAFT_110300; alcohol dehydrogenase, propanol-preferring: FOMMEDRAFT_103768, FOMMEDRAFT_161266, FOMMEDRAFT_21050, FOMMEDRAFT_31576, FOMMEDRAFT_97400.
  D-Glucose 1-phosphate <=> alpha-D-Glucose 6-phosphate (R00959, EC 5.4.2.2). Catalysed by phosphoglucomutase: FOMMEDRAFT_127398.

This pathway is Glycolysis / Gluconeogenesis - Fomitiporia mediterranea.
KEGG pathway fme00010
Class: Metabolism > Carbohydrate metabolism

## Modules complete in this genome
  Glycolysis, core module involving three-carbon compounds (M00002)
  Gluconeogenesis, oxaloacetate => fructose-6P (M00003)
  Glycolysis (Embden-Meyerhof pathway), glucose => pyruvate (M00001)
  Pyruvate oxidation, pyruvate => acetyl-CoA (M00307)
